DTDP-L-rhamnose biosynthesis in Bifidobacterium vansinderenii

Class: Carbohydrate biosynthesis. Proteins placed by automatic annotation (unreviewed entries).

Other members. Genes: Tam10B_2432 (A0A229VUM6), Tam10B_1061 (A0A229VYM5)
